EMBL GEMs Clostridium tetanomorphum DSM 665: Valine, leucine, and isoleucine metabolism
Organism: Clostridium tetanomorphum DSM 665
16 reactions and 12 genes.
The model file names no subsystems; reactions are grouped by the subsystem or pathway that their identifiers have in BiGG, VMH, KEGG or MetaCyc, so a group may be only a fragment of its pathway.

1. Acetolactate synthase (ACLS), EC 2.2.1.6
   H+ + 2 Pyruvate => (S)-2-Acetolactate + CO2  (cytosol)
   Genes: WP_035148774.1

2. Ketol-acid reductoisomerase (2,3-dihydroxy-3-methylbutanoate) (KARA1), EC 1.1.1.86
   (R)-2,3-Dihydroxy-3-methylbutanoate + NADP+ <=> (S)-2-Acetolactate + H+ + NADPH  (cytosol)
   Genes: WP_035148769.1

3. Dihydroxy-acid dehydratase (2,3-dihydroxy-3-methylbutanoate) (DHAD1), EC 4.2.1.9
   (R)-2,3-Dihydroxy-3-methylbutanoate => 3-Methyl-2-oxobutanoate + H2O  (cytosol)
   Genes: WP_035148773.1

4. 2-isopropylmalate synthase (IPPS), EC 2.3.3.13
   3-Methyl-2-oxobutanoate + Acetyl-CoA + H2O => 3-Carboxy-3-hydroxy-4-methylpentanoate + CoA + H+  (cytosol)
   Genes: WP_035148770.1

5. 2-isopropylmalate hydratase (IPPMIb), EC 4.2.1.33
   2-Isopropylmaleate + H2O <=> 3-Carboxy-3-hydroxy-4-methylpentanoate  (cytosol)
   Genes: WP_035148771.1 and WP_035148788.1

6. Valine transaminase (VALTA), EC 2.6.1.6
   2-Oxoglutarate + L-Valine <=> 3-Methyl-2-oxobutanoate + L-Glutamate  (cytosol)
   Genes: WP_035144798.1 or WP_035148766.1

7. Isoleucine transaminase (ILETA), EC 2.6.1.42
   2-Oxoglutarate + L-Isoleucine <=> (S)-3-Methyl-2-oxopentanoate + L-Glutamate  (cytosol)
   Genes: WP_035144798.1 or WP_035148766.1

8. Leucine transaminase (LEUTA), EC 2.6.1.67
   2-Oxoglutarate + L-Leucine <=> 4-Methyl-2-oxopentanoate + L-Glutamate  (cytosol)
   Genes: WP_035144798.1 or WP_035148766.1

9. Leucine transaminase (irreversible) (LEUTAi), EC 2.6.1.67
   4-Methyl-2-oxopentanoate + L-Glutamate => 2-Oxoglutarate + L-Leucine  (cytosol)
   Genes: WP_035148766.1

10. 3-isopropylmalate dehydrogenase (IPMD), EC 1.1.1.85
   3-Carboxy-2-hydroxy-4-methylpentanoate + NAD+ => 3-Carboxy-4-methyl-2-oxopentanoate + H+ + NADH  (cytosol)
   Genes: WP_035148772.1

11. 2-Oxo-4-methyl-3-carboxypentanoate decarboxylation (OMCDC), EC 1.1.1.85
   3-Carboxy-4-methyl-2-oxopentanoate + H+ => 4-Methyl-2-oxopentanoate + CO2  (cytosol)
   Genes: WP_035148772.1 (can also be spontaneous)

12. 3-isopropylmalate dehydratase (IPPMIa), EC 4.2.1.33
   3-Carboxy-2-hydroxy-4-methylpentanoate <=> 2-Isopropylmaleate + H2O  (cytosol)
   Genes: WP_035148771.1 and WP_035148788.1

13. L-threonine deaminase (THRD_L), EC 4.3.1.19
   L-Threonine => 2-Oxobutanoate + Ammonium  (cytosol)
   Genes: WP_035145620.1 or WP_035147391.1

14. 2-aceto-2-hydroxybutanoate synthase (ACHBS), EC 2.2.1.6
   2-Oxobutanoate + H+ + Pyruvate => (S)-2-Aceto-2-hydroxybutanoate + CO2  (cytosol)
   Genes: WP_035148768.1 and WP_035148774.1

15. Ketol-acid reductoisomerase (2-Acetolactate) (KARA2), EC 1.1.1.86
   (S)-2-Aceto-2-hydroxybutanoate + H+ + NADPH <=> (R)-2,3-Dihydroxy-3-methylpentanoate + NADP+  (cytosol)
   Genes: WP_035148769.1

16. Dihydroxy-acid dehydratase (2,3-dihydroxy-3-methylpentanoate) (DHAD2), EC 4.2.1.9
   (R)-2,3-Dihydroxy-3-methylpentanoate => (S)-3-Methyl-2-oxopentanoate + H2O  (cytosol)
   Genes: WP_035148773.1